EMBL GEMs Deinococcus puniceus DY1: Arginine and proline metabolism
Organism: Deinococcus puniceus DY1
21 reactions and 24 genes.
The model file names no subsystems; reactions are grouped by the subsystem or pathway that their identifiers have in BiGG, VMH, KEGG or MetaCyc, so a group may be only a fragment of its pathway.

1. Acetylornithine deacetylase (ACODA), EC 3.5.1.16
   N2-Acetyl-L-ornithine + H2O => Acetate + Ornithine  (cytosol)
   Genes: WP_064015619.1 or WP_064015635.1

2. Ornithine carbamoyltransferase (OCBT), EC 2.1.3.3
   Carbamoyl phosphate + Ornithine <=> L-Citrulline + H+ + Phosphate  (cytosol)
   Genes: WP_064015058.1

3. Argininosuccinate synthase (ARGSS), EC 6.3.4.5
   L-Aspartate + ATP + L-Citrulline => AMP + N(omega)-(L-Arginino)succinate + H+ + Diphosphate  (cytosol)
   Genes: WP_064013770.1

4. Argininosuccinate lyase (ARGSL), EC 4.3.2.1
   N(omega)-(L-Arginino)succinate <=> L-Arginine + Fumarate  (cytosol)
   Genes: WP_064013774.1

5. Arginine decarboxylase (ARGDC), EC 4.1.1.19
   L-Arginine + H+ => Agmatine + CO2  (cytosol)
   Genes: WP_064015451.1

6. Ornithine transaminase (ORNTA), EC 2.6.1.13
   2-Oxoglutarate + Ornithine => L-Glutamate + L-Glutamate 5-semialdehyde  (cytosol)
   Genes: WP_064014762.1

7. L-glutamate 5-semialdehyde dehydratase (spontaneous) (G5SADs)
   L-Glutamate 5-semialdehyde => 1-Pyrroline-5-carboxylate + H+ + H2O  (cytosol)
   Genes: none (spontaneous)

8. 1-pyrroline-5-carboxylate dehydrogenase (P5CD), EC 1.5.1.12
   1-Pyrroline-5-carboxylate + 2 H2O + NAD+ => L-Glutamate + H+ + NADH  (cytosol)
   Genes: WP_064015032.1 or WP_064015042.1

9. N-acetylglutamate synthase (ACGS), EC 2.3.1.1
   Acetyl-CoA + L-Glutamate => N-Acetyl-L-glutamate + CoA + H+  (cytosol)
   Genes: WP_064013776.1 or WP_064014624.1

10. Acetylglutamate kinase (ACGK), EC 2.7.2.8
   N-Acetyl-L-glutamate + ATP => N-Acetyl-L-glutamyl 5-phosphate + ADP  (cytosol)
   Genes: WP_064014707.1 or WP_064015543.1

11. N-acetyl-g-glutamyl-phosphate reductase (AGPR), EC 1.2.1.38
   N-Acetyl-L-glutamate 5-semialdehyde + NADP+ + Phosphate <=> N-Acetyl-L-glutamyl 5-phosphate + H+ + NADPH  (cytosol)
   Genes: WP_064015056.1 or WP_064015918.1

12. Acetylornithine transaminase (ACOTA), EC 2.6.1.11
   N2-Acetyl-L-ornithine + 2-Oxoglutarate <=> N-Acetyl-L-glutamate 5-semialdehyde + L-Glutamate  (cytosol)
   Genes: WP_064015024.1 or WP_064015034.1

13. N-acetylornithine deacetylase (NACODA)
   N-Acetyl-L-glutamate 5-semialdehyde + H2O => Acetate + L-Glutamate 5-semialdehyde  (cytosol)
   Genes: WP_064015619.1 or WP_064015635.1

14. Glutamate 5-kinase (GLU5K), EC 2.7.2.11
   ATP + L-Glutamate => ADP + L-Glutamate 5-phosphate  (cytosol)
   Genes: WP_064014862.1

15. Glutamate-5-semialdehyde dehydrogenase (G5SD), EC 1.2.1.41
   L-Glutamate 5-phosphate + H+ + NADPH => L-Glutamate 5-semialdehyde + NADP+ + Phosphate  (cytosol)
   Genes: WP_064015093.1

16. Pyrroline-5-carboxylate reductase (P5CR), EC 1.5.1.2
   1-Pyrroline-5-carboxylate + 2 H+ + NADPH => NADP+ + L-Proline  (cytosol)
   Genes: WP_064015113.1

17. Pyrroline-5-carboxylate reductase(nadh) (P5CRx), EC 1.5.99.8
   1-Pyrroline-5-carboxylate + 2 H+ + NADH => NAD+ + L-Proline  (cytosol)
   Genes: WP_064015113.1

18. Carbamoyl-phosphate synthase (glutamine-hydrolysing) (CBPS), EC 6.3.5.5
   2 ATP + L-Glutamine + H2O + Bicarbonate => 2 ADP + Carbamoyl phosphate + L-Glutamate + 2 H+ + Phosphate  (cytosol)
   Genes: WP_064013764.1 or WP_064013779.1 or (WP_064013764.1 and WP_064013779.1)

19. Putrescine Transaminase (PTRCTA), EC 2.6.1.82
   2-Oxoglutarate + Putrescine => 4-Aminobutanal + L-Glutamate  (cytosol)
   Genes: WP_064014027.1 or WP_064014762.1

20. Aminobutyraldehyde dehydrogenase (ABUTD), EC 1.2.1.3
   4-Aminobutanal + H2O + NAD+ => 4-Aminobutanoate + 2 H+ + NADH  (cytosol)
   Genes: WP_082869781.1

21. 4-aminobutyrate transaminase (ABTA), EC 2.6.1.19
   4-Aminobutanoate + 2-Oxoglutarate => L-Glutamate + Succinic semialdehyde  (cytosol)
   Genes: WP_064014027.1

Genes: WP_064014027.1, WP_082869781.1, WP_064014707.1, WP_064015543.1, WP_064013776.1, WP_064014624.1, WP_064015619.1, WP_064015635.1, WP_064015024.1, WP_064015034.1, WP_064015056.1, WP_064015918.1, WP_064015451.1, WP_064013774.1, WP_064013770.1, WP_064013764.1, WP_064013779.1, WP_064015093.1, WP_064014862.1, WP_064015058.1, WP_064014762.1, WP_064015032.1, WP_064015042.1, WP_064015113.1